Phospholipid metabolism in Mobiluncus curtisii ATCC 43063

Class: Lipid metabolism. Proteins placed by automatic annotation (unreviewed entries).

Other members. Genes: pgsA (HMPREF0573_11419, D6ZGI0)
